# Sulfur metabolism - Microaceticoccus formicicus
KEGG pathway mfom00920
Organism: Microaceticoccus formicicus (Prokaryotes > Bacteria > other Bacillota > Microaceticoccus)
Projected from a reference pathway through KEGG orthologs, so not all of it need apply to this organism.
Only part of this genome's gene assignments is listed here.
Class: Metabolism > Energy metabolism

Reactions:
- O-Acetyl-L-serine + Hydrogen sulfide => L-Cysteine. O-Acetyl-L-serine + Hydrogen sulfide <=> L-Cysteine + Acetate (R00897, EC 2.5.1.47). Catalysed by cysteine synthase: cysK (VZL98_08650).
- L-Homoserine => O-Succinyl-L-homoserine. Succinyl-CoA + L-Homoserine <=> CoA + O-Succinyl-L-homoserine (R01777, EC 2.3.1.46). Catalysed by homoserine O-succinyltransferase/O-acetyltransferase: metA (VZL98_01820).
